Lysine biosynthesis in Mycobacterium gastri
Subsystem of 1777.3 (emmamglass/ProbioticsAndWomensHealth), a genome-scale metabolic model of Mycobacterium gastri. It holds 11 reactions and 27 genes.
The model file names no subsystems; reactions are grouped by the subsystem or pathway that their identifiers have in BiGG, VMH, KEGG or MetaCyc, so a group may be only a fragment of its pathway.
The model names genes by KEGG entries, such as hdf:AArcSl_0423. These are probably homologs, not this organism's own genes.

- N-Succinyl-L-2,6-diaminopimelate + H2O <-> LL-2,6-Diaminopimelate + Succinate in the cytosol. N-Succinyl-LL-2,6-diaminoheptanedioate amidohydrolase (EC 3.5.1.18), encoded by hdf:AArcSl_0423 or mkn:MKAN_07060 or sgg:SGGBAA2069_c18030.
- LL-2,6-Diaminopimelate <-> meso-2,6-Diaminopimelate in the cytosol. DAPE (EC 5.1.1.7), encoded by mkn:MKAN_25250.
- meso-2,6-Diaminopimelate + H+ -> L-Lysine + CO2 in the cytosol. DAP-decarboxylase (EC 4.1.1.20), encoded by alo:CRK58265 or mkn:MKAN_08485 or caer:CSV91_01285 or odi:ODI_R2449 or mkn:MKAN_06420.
- Saccharopine + H2O + NAD <-> NADH + 2-Oxoglutarate + L-Lysine + H+ in the cytosol. N6-(L-1,3-Dicarboxypropyl)-L-Lysine:Nad+ Oxidoreductase (L-Lysine-Forming) (EC 1.5.1.7), encoded by msm:MSMEG_4632.
- L-2-Aminoadipate + 2-Oxoglutarate <-> 2-Oxoadipate + L-Glutamate in the cytosol. 2-Aminoadipic Aminotransferase (EC 2.6.1.39), encoded by sgb:WQO_12230 or kbs:EPA93_25850 or sus:Acid_0291 or mas:Mahau_2250.
- 2-Oxoglutarate + N-Succinyl-L-2,6-diaminopimelate <-> L-Glutamate + N-Succinyl-L-2-amino-6-oxopimelate in the cytosol. N-Succinyl-L-2,6-Diaminoheptanedioate:2-Oxoglutarate Amino-Transferase (EC 2.6.1.17), encoded by mkn:MKAN_09640 or mkn:MKAN_28200 or crd:CRES_0728.
- tetrahydrodipicolinate + H2O + Succinyl-CoA <-> N-Succinyl-L-2-amino-6-oxopimelate + CoA in the cytosol. Succinyl-Coa:2,3,4,5-Tetrahydropyridine-2,6-Dicarboxylate N-Succinyltransferase (EC 2.3.1.117), encoded by slau:SLA_1436 or mkn:MKAN_07065.
- UDP-N-acetylmuramoyl-L-alanyl-D-glutamate + ATP + meso-2,6-Diaminopimelate -> UDP-N-acetylmuramoyl-L-alanyl-D-gamma-glutamyl-meso-2-6-diaminopimelate + ADP + Phosphate + H+ in the cytosol. Udp-N-Acetylmuramoyl-L-Alanyl-D-Glutamate:(L)-Meso-2,6-Diaminoheptanedioate Gamma-Ligase (Adp-Forming) (EC 6.3.2.13), encoded by mkn:MKAN_02715.
- Ala-Ala + UDP-N-acetylmuramoyl-L-alanyl-D-gamma-glutamyl-meso-2-6-diaminopimelate + ATP <-> UDP-N-acetylmuramoyl-L-alanyl-D-glutamyl-6-carboxy-L-lysyl-D-alanyl- D-alanine + ADP + Phosphate + H+ in the cytosol. UDP-N-acetylmuramoyl-L-alanyl-D-glutamyl-meso-2,6-diaminopimeloyl-D-alanyl-D-alanine synthetase (EC 6.3.2.10, 6.3.2.15), encoded by halk:CUU95_12670 or nwr:E3U44_02045 or mkn:MKAN_02710 or hmo:HM1_1592 or net:Neut_0908.
- NAD + tetrahydrodipicolinate <-> Dihydrodipicolinate + NADH + H+ in the cytosol. (S)-2,3,4,5-tetrahydropyridine-2,6-dicarboxylate:NAD(P)+ oxidoreductase (EC 1.3.1.26), encoded by mkn:MKAN_25005 or mkn:MKAN_24990.
- NADP + tetrahydrodipicolinate <-> NADPH + H+ + Dihydrodipicolinate in the cytosol. (S)-2,3,4,5-tetrahydropyridine-2,6-dicarboxylate:NAD(P)+ oxidoreductase (EC 1.3.1.26), encoded by mkn:MKAN_25005 or mkn:MKAN_24990.